Organism: Solanum tuberosum
Source: PlantRegMap (part 1 of 2)
Method: promoter scan with the factor's binding motif, no further support

Genes with the motif in their promoter (2479):
35G, ADH1, BCAT1, CAT1, CKX3, EIF5A3, F3H, FLS, MBP10, PFK, PGSC0003DMG400000008, PGSC0003DMG400000010, PGSC0003DMG400000023, PGSC0003DMG400000038, PGSC0003DMG400000040, PGSC0003DMG400000091, PGSC0003DMG400000140, PGSC0003DMG400000176, PGSC0003DMG400000199, PGSC0003DMG400000207, PGSC0003DMG400000229, PGSC0003DMG400000296, PGSC0003DMG400000323, PGSC0003DMG400000326, PGSC0003DMG400000347,
PGSC0003DMG400000349, PGSC0003DMG400000357, PGSC0003DMG400000358, PGSC0003DMG400000389, PGSC0003DMG400000395, PGSC0003DMG400000396, PGSC0003DMG400000399, PGSC0003DMG400000409, PGSC0003DMG400000431, PGSC0003DMG400000434, PGSC0003DMG400000443, PGSC0003DMG400000456, PGSC0003DMG400000460, PGSC0003DMG400000468, PGSC0003DMG400000478, PGSC0003DMG400000486, PGSC0003DMG400000536, PGSC0003DMG400000537, PGSC0003DMG400000551, PGSC0003DMG400000552, PGSC0003DMG400000553, PGSC0003DMG400000557, PGSC0003DMG400000570, PGSC0003DMG400000588, PGSC0003DMG400000632,
PGSC0003DMG400000663, PGSC0003DMG400000671, PGSC0003DMG400000677, PGSC0003DMG400000704, PGSC0003DMG400000707, PGSC0003DMG400000714, PGSC0003DMG400000715, PGSC0003DMG400000716, PGSC0003DMG400000718, PGSC0003DMG400000725, PGSC0003DMG400000738, PGSC0003DMG400000746, PGSC0003DMG400000761, PGSC0003DMG400000781, PGSC0003DMG400000786, PGSC0003DMG400000821, PGSC0003DMG400000832, PGSC0003DMG400000839, PGSC0003DMG400000843, PGSC0003DMG400000874, PGSC0003DMG400000886, PGSC0003DMG400000890, PGSC0003DMG400000896, PGSC0003DMG400000902, PGSC0003DMG400000907,
PGSC0003DMG400000926, PGSC0003DMG400000954, PGSC0003DMG400000971, PGSC0003DMG400000978, PGSC0003DMG400000983, PGSC0003DMG400001015, PGSC0003DMG400001038, PGSC0003DMG400001042, PGSC0003DMG400001052, PGSC0003DMG400001060, PGSC0003DMG400001063, PGSC0003DMG400001065, PGSC0003DMG400001066, PGSC0003DMG400001069, PGSC0003DMG400001077, PGSC0003DMG400001106, PGSC0003DMG400001121, PGSC0003DMG400001147, PGSC0003DMG400001176, PGSC0003DMG400001188, PGSC0003DMG400001223, PGSC0003DMG400001233, PGSC0003DMG400001292, PGSC0003DMG400001325, PGSC0003DMG400001332,
PGSC0003DMG400001397, PGSC0003DMG400001398, PGSC0003DMG400001402, PGSC0003DMG400001428, PGSC0003DMG400001436, PGSC0003DMG400001445, PGSC0003DMG400001453, PGSC0003DMG400001454, PGSC0003DMG400001458, PGSC0003DMG400001463, PGSC0003DMG400001464, PGSC0003DMG400001465, PGSC0003DMG400001505, PGSC0003DMG400001509, PGSC0003DMG400001524, PGSC0003DMG400001532, PGSC0003DMG400001536, PGSC0003DMG400001571, PGSC0003DMG400001591, PGSC0003DMG400001615, PGSC0003DMG400001622, PGSC0003DMG400001628, PGSC0003DMG400001647, PGSC0003DMG400001652, PGSC0003DMG400001656,
PGSC0003DMG400001658, PGSC0003DMG400001683, PGSC0003DMG400001688, PGSC0003DMG400001709, PGSC0003DMG400001716, PGSC0003DMG400001737, PGSC0003DMG400001761, PGSC0003DMG400001791, PGSC0003DMG400001830, PGSC0003DMG400001831, PGSC0003DMG400001832, PGSC0003DMG400001845, PGSC0003DMG400001885, PGSC0003DMG400001896, PGSC0003DMG400002021, PGSC0003DMG400002075, PGSC0003DMG400002084, PGSC0003DMG400002101, PGSC0003DMG400002103, PGSC0003DMG400002120, PGSC0003DMG400002144, PGSC0003DMG400002153, PGSC0003DMG400002161, PGSC0003DMG400002166, PGSC0003DMG400002199,
PGSC0003DMG400002200, PGSC0003DMG400002225, PGSC0003DMG400002231, PGSC0003DMG400002233, PGSC0003DMG400002246, PGSC0003DMG400002249, PGSC0003DMG400002277, PGSC0003DMG400002417, PGSC0003DMG400002445, PGSC0003DMG400002448, PGSC0003DMG400002488, PGSC0003DMG400002489, PGSC0003DMG400002493, PGSC0003DMG400002513, PGSC0003DMG400002523, PGSC0003DMG400002526, PGSC0003DMG400002574, PGSC0003DMG400002578, PGSC0003DMG400002582, PGSC0003DMG400002586, PGSC0003DMG400002595, PGSC0003DMG400002620, PGSC0003DMG400002622, PGSC0003DMG400002658, PGSC0003DMG400002668,
PGSC0003DMG400002671, PGSC0003DMG400002686, PGSC0003DMG400002687, PGSC0003DMG400002695, PGSC0003DMG400002707, PGSC0003DMG400002711, PGSC0003DMG400002725, PGSC0003DMG400002731, PGSC0003DMG400002759, PGSC0003DMG400002763, PGSC0003DMG400002776, PGSC0003DMG400002816, PGSC0003DMG400002821, PGSC0003DMG400002823, PGSC0003DMG400002849, PGSC0003DMG400002855, PGSC0003DMG400002857, PGSC0003DMG400002870, PGSC0003DMG400002886, PGSC0003DMG400002890, PGSC0003DMG400002913, PGSC0003DMG400002920, PGSC0003DMG400002930, PGSC0003DMG400002938, PGSC0003DMG400002947,
PGSC0003DMG400002954, PGSC0003DMG400002958, PGSC0003DMG400003003, PGSC0003DMG400003061, PGSC0003DMG400003082, PGSC0003DMG400003086, PGSC0003DMG400003088, PGSC0003DMG400003089, PGSC0003DMG400003144, PGSC0003DMG400003193, PGSC0003DMG400003194, PGSC0003DMG400003210, PGSC0003DMG400003218, PGSC0003DMG400003236, PGSC0003DMG400003296, PGSC0003DMG400003305, PGSC0003DMG400003319, PGSC0003DMG400003321, PGSC0003DMG400003329, PGSC0003DMG400003339, PGSC0003DMG400003340, PGSC0003DMG400003461, PGSC0003DMG400003477, PGSC0003DMG400003513, PGSC0003DMG400003525,
PGSC0003DMG400003547, PGSC0003DMG400003550, PGSC0003DMG400003556, PGSC0003DMG400003576, PGSC0003DMG400003587, PGSC0003DMG400003611, PGSC0003DMG400003615, PGSC0003DMG400003623, PGSC0003DMG400003642, PGSC0003DMG400003662, PGSC0003DMG400003664, PGSC0003DMG400003695, PGSC0003DMG400003706, PGSC0003DMG400003764, PGSC0003DMG400003800, PGSC0003DMG400003808, PGSC0003DMG400003816, PGSC0003DMG400003838, PGSC0003DMG400003850, PGSC0003DMG400003884, PGSC0003DMG400003902, PGSC0003DMG400003929, PGSC0003DMG400003953, PGSC0003DMG400003986, PGSC0003DMG400004009,
PGSC0003DMG400004012, PGSC0003DMG400004034, PGSC0003DMG400004052, PGSC0003DMG400004059, PGSC0003DMG400004063, PGSC0003DMG400004077, PGSC0003DMG400004081, PGSC0003DMG400004119, PGSC0003DMG400004133, PGSC0003DMG400004150, PGSC0003DMG400004163, PGSC0003DMG400004167, PGSC0003DMG400004172, PGSC0003DMG400004274, PGSC0003DMG400004277, PGSC0003DMG400004283, PGSC0003DMG400004320, PGSC0003DMG400004347, PGSC0003DMG400004374, PGSC0003DMG400004478, PGSC0003DMG400004506, PGSC0003DMG400004580, PGSC0003DMG400004602, PGSC0003DMG400004607, PGSC0003DMG400004616,
PGSC0003DMG400004621, PGSC0003DMG400004641, PGSC0003DMG400004658, PGSC0003DMG400004675, PGSC0003DMG400004714, PGSC0003DMG400004735, PGSC0003DMG400004749, PGSC0003DMG400004758, PGSC0003DMG400004762, PGSC0003DMG400004780, PGSC0003DMG400004781, PGSC0003DMG400004794, PGSC0003DMG400004826, PGSC0003DMG400004853, PGSC0003DMG400004868, PGSC0003DMG400004899, PGSC0003DMG400004900, PGSC0003DMG400004936, PGSC0003DMG400004949, PGSC0003DMG400004950, PGSC0003DMG400004953, PGSC0003DMG400004968, PGSC0003DMG400004970, PGSC0003DMG400004984, PGSC0003DMG400004995,
PGSC0003DMG400005017, PGSC0003DMG400005019, PGSC0003DMG400005026, PGSC0003DMG400005037, PGSC0003DMG400005039, PGSC0003DMG400005052, PGSC0003DMG400005073, PGSC0003DMG400005083, PGSC0003DMG400005117, PGSC0003DMG400005129, PGSC0003DMG400005143, PGSC0003DMG400005145, PGSC0003DMG400005179, PGSC0003DMG400005261, PGSC0003DMG400005305, PGSC0003DMG400005322, PGSC0003DMG400005325, PGSC0003DMG400005342, PGSC0003DMG400005377, PGSC0003DMG400005386, PGSC0003DMG400005401, PGSC0003DMG400005419, PGSC0003DMG400005486, PGSC0003DMG400005488, PGSC0003DMG400005494,
PGSC0003DMG400005604, PGSC0003DMG400005636, PGSC0003DMG400005643, PGSC0003DMG400005649, PGSC0003DMG400005655, PGSC0003DMG400005670, PGSC0003DMG400005696, PGSC0003DMG400005716, PGSC0003DMG400005723, PGSC0003DMG400005747, PGSC0003DMG400005775, PGSC0003DMG400005805, PGSC0003DMG400005807, PGSC0003DMG400005813, PGSC0003DMG400005816, PGSC0003DMG400005830, PGSC0003DMG400005837, PGSC0003DMG400005838, PGSC0003DMG400005845, PGSC0003DMG400005848, PGSC0003DMG400005891, PGSC0003DMG400005892, PGSC0003DMG400005893, PGSC0003DMG400005897, PGSC0003DMG400005947,
PGSC0003DMG400005994, PGSC0003DMG400006002, PGSC0003DMG400006003, PGSC0003DMG400006040, PGSC0003DMG400006041, PGSC0003DMG400006066, PGSC0003DMG400006076, PGSC0003DMG400006078, PGSC0003DMG400006103, PGSC0003DMG400006107, PGSC0003DMG400006108, PGSC0003DMG400006118, PGSC0003DMG400006125, PGSC0003DMG400006152, PGSC0003DMG400006202, PGSC0003DMG400006224, PGSC0003DMG400006230, PGSC0003DMG400006233, PGSC0003DMG400006238, PGSC0003DMG400006253, PGSC0003DMG400006268, PGSC0003DMG400006277, PGSC0003DMG400006278, PGSC0003DMG400006285, PGSC0003DMG400006290,
PGSC0003DMG400006294, PGSC0003DMG400006311, PGSC0003DMG400006330, PGSC0003DMG400006349, PGSC0003DMG400006363, PGSC0003DMG400006370, PGSC0003DMG400006373, PGSC0003DMG400006405, PGSC0003DMG400006410, PGSC0003DMG400006440, PGSC0003DMG400006447, PGSC0003DMG400006453, PGSC0003DMG400006468, PGSC0003DMG400006478, PGSC0003DMG400006481, PGSC0003DMG400006482, PGSC0003DMG400006573, PGSC0003DMG400006594, PGSC0003DMG400006635, PGSC0003DMG400006640, PGSC0003DMG400006642, PGSC0003DMG400006770, PGSC0003DMG400006784, PGSC0003DMG400006790, PGSC0003DMG400006801,
PGSC0003DMG400006802, PGSC0003DMG400006812, PGSC0003DMG400006816, PGSC0003DMG400006832, PGSC0003DMG400006834, PGSC0003DMG400006849, PGSC0003DMG400006854, PGSC0003DMG400006858, PGSC0003DMG400006867, PGSC0003DMG400006869, PGSC0003DMG400006877, PGSC0003DMG400006899, PGSC0003DMG400006921, PGSC0003DMG400006936, PGSC0003DMG400006945, PGSC0003DMG400006951, PGSC0003DMG400006955, PGSC0003DMG400006956, PGSC0003DMG400006959, PGSC0003DMG400006988, PGSC0003DMG400007002, PGSC0003DMG400007004, PGSC0003DMG400007011, PGSC0003DMG400007015, PGSC0003DMG400007025,
PGSC0003DMG400007060, PGSC0003DMG400007095, PGSC0003DMG400007129, PGSC0003DMG400007141, PGSC0003DMG400007148, PGSC0003DMG400007163, PGSC0003DMG400007170, PGSC0003DMG400007174, PGSC0003DMG400007191, PGSC0003DMG400007200, PGSC0003DMG400007215, PGSC0003DMG400007249, PGSC0003DMG400007271, PGSC0003DMG400007305, PGSC0003DMG400007313, PGSC0003DMG400007316, PGSC0003DMG400007328, PGSC0003DMG400007387, PGSC0003DMG400007401, PGSC0003DMG400007404, PGSC0003DMG400007424, PGSC0003DMG400007431, PGSC0003DMG400007532, PGSC0003DMG400007559, PGSC0003DMG400007560,
PGSC0003DMG400007571, PGSC0003DMG400007576, PGSC0003DMG400007596, PGSC0003DMG400007624, PGSC0003DMG400007702, PGSC0003DMG400007733, PGSC0003DMG400007789, PGSC0003DMG400007790, PGSC0003DMG400007807, PGSC0003DMG400007830, PGSC0003DMG400007832, PGSC0003DMG400007849, PGSC0003DMG400007860, PGSC0003DMG400007862, PGSC0003DMG400007867, PGSC0003DMG400007868, PGSC0003DMG400007870, PGSC0003DMG400007896, PGSC0003DMG400007911, PGSC0003DMG400007913, PGSC0003DMG400007954, PGSC0003DMG400007994, PGSC0003DMG400008021, PGSC0003DMG400008029, PGSC0003DMG400008048,
PGSC0003DMG400008056, PGSC0003DMG400008057, PGSC0003DMG400008076, PGSC0003DMG400008080, PGSC0003DMG400008093, PGSC0003DMG400008112, PGSC0003DMG400008124, PGSC0003DMG400008131, PGSC0003DMG400008157, PGSC0003DMG400008164, PGSC0003DMG400008193, PGSC0003DMG400008202, PGSC0003DMG400008212, PGSC0003DMG400008227, PGSC0003DMG400008245, PGSC0003DMG400008300, PGSC0003DMG400008310, PGSC0003DMG400008313, PGSC0003DMG400008324, PGSC0003DMG400008374, PGSC0003DMG400008381, PGSC0003DMG400008408, PGSC0003DMG400008422, PGSC0003DMG400008444, PGSC0003DMG400008458,
PGSC0003DMG400008481, PGSC0003DMG400008496, PGSC0003DMG400008532, PGSC0003DMG400008536, PGSC0003DMG400008552, PGSC0003DMG400008562, PGSC0003DMG400008571, PGSC0003DMG400008595, PGSC0003DMG400008599, PGSC0003DMG400008611, PGSC0003DMG400008649, PGSC0003DMG400008660, PGSC0003DMG400008686, PGSC0003DMG400008699, PGSC0003DMG400008703, PGSC0003DMG400008751, PGSC0003DMG400008754, PGSC0003DMG400008781, PGSC0003DMG400008788, PGSC0003DMG400008818, PGSC0003DMG400008844, PGSC0003DMG400008848, PGSC0003DMG400008852, PGSC0003DMG400008880, PGSC0003DMG400008884,
PGSC0003DMG400008891, PGSC0003DMG400008904, PGSC0003DMG400008912, PGSC0003DMG400008921, PGSC0003DMG400008956, PGSC0003DMG400008985, PGSC0003DMG400009006, PGSC0003DMG400009017, PGSC0003DMG400009062, PGSC0003DMG400009064, PGSC0003DMG400009098, PGSC0003DMG400009124, PGSC0003DMG400009152, PGSC0003DMG400009165, PGSC0003DMG400009191, PGSC0003DMG400009195, PGSC0003DMG400009196, PGSC0003DMG400009225, PGSC0003DMG400009235, PGSC0003DMG400009246, PGSC0003DMG400009276, PGSC0003DMG400009292, PGSC0003DMG400009303, PGSC0003DMG400009340, PGSC0003DMG400009342,
PGSC0003DMG400009352, PGSC0003DMG400009381, PGSC0003DMG400009382, PGSC0003DMG400009394, PGSC0003DMG400009407, PGSC0003DMG400009426, PGSC0003DMG400009430, PGSC0003DMG400009446, PGSC0003DMG400009458, PGSC0003DMG400009472, PGSC0003DMG400009477, PGSC0003DMG400009483, PGSC0003DMG400009573, PGSC0003DMG400009599, PGSC0003DMG400009672, PGSC0003DMG400009677, PGSC0003DMG400009678, PGSC0003DMG400009699, PGSC0003DMG400009701, PGSC0003DMG400009710, PGSC0003DMG400009714, PGSC0003DMG400009717, PGSC0003DMG400009746, PGSC0003DMG400009767, PGSC0003DMG400009772,
PGSC0003DMG400009778, PGSC0003DMG400009824, PGSC0003DMG400009862, PGSC0003DMG400009886, PGSC0003DMG400009910, PGSC0003DMG400009913, PGSC0003DMG400009930, PGSC0003DMG400009935, PGSC0003DMG400009951, PGSC0003DMG400009986, PGSC0003DMG400009994, PGSC0003DMG400010008, PGSC0003DMG400010020, PGSC0003DMG400010034, PGSC0003DMG400010041, PGSC0003DMG400010045, PGSC0003DMG400010050, PGSC0003DMG400010058, PGSC0003DMG400010093, PGSC0003DMG400010115, PGSC0003DMG400010123, PGSC0003DMG400010126, PGSC0003DMG400010134, PGSC0003DMG400010146, PGSC0003DMG400010152,
PGSC0003DMG400010158, PGSC0003DMG400010174, PGSC0003DMG400010183, PGSC0003DMG400010223, PGSC0003DMG400010230, PGSC0003DMG400010231, PGSC0003DMG400010235, PGSC0003DMG400010238, PGSC0003DMG400010246, PGSC0003DMG400010268, PGSC0003DMG400010289, PGSC0003DMG400010325, PGSC0003DMG400010334, PGSC0003DMG400010344, PGSC0003DMG400010415, PGSC0003DMG400010442, PGSC0003DMG400010443, PGSC0003DMG400010474, PGSC0003DMG400010477, PGSC0003DMG400010479, PGSC0003DMG400010485, PGSC0003DMG400010509, PGSC0003DMG400010512, PGSC0003DMG400010517, PGSC0003DMG400010548,
PGSC0003DMG400010549, PGSC0003DMG400010575, PGSC0003DMG400010582, PGSC0003DMG400010583, PGSC0003DMG400010606, PGSC0003DMG400010635, PGSC0003DMG400010653, PGSC0003DMG400010674, PGSC0003DMG400010736, PGSC0003DMG400010737, PGSC0003DMG400010763, PGSC0003DMG400010767, PGSC0003DMG400010768, PGSC0003DMG400010769, PGSC0003DMG400010770, PGSC0003DMG400010771, PGSC0003DMG400010815, PGSC0003DMG400010840, PGSC0003DMG400010843, PGSC0003DMG400010881, PGSC0003DMG400010899, PGSC0003DMG400010938, PGSC0003DMG400010984, PGSC0003DMG400011002, PGSC0003DMG400011008,
PGSC0003DMG400011018, PGSC0003DMG400011050, PGSC0003DMG400011154, PGSC0003DMG400011180, PGSC0003DMG400011190, PGSC0003DMG400011191, PGSC0003DMG400011194, PGSC0003DMG400011200, PGSC0003DMG400011207, PGSC0003DMG400011208, PGSC0003DMG400011216, PGSC0003DMG400011259, PGSC0003DMG400011311, PGSC0003DMG400011321, PGSC0003DMG400011332, PGSC0003DMG400011344, PGSC0003DMG400011375, PGSC0003DMG400011376, PGSC0003DMG400011380, PGSC0003DMG400011426, PGSC0003DMG400011444, PGSC0003DMG400011447, PGSC0003DMG400011451, PGSC0003DMG400011455, PGSC0003DMG400011476,
PGSC0003DMG400011477, PGSC0003DMG400011520, PGSC0003DMG400011529, PGSC0003DMG400011552, PGSC0003DMG400011575, PGSC0003DMG400011589, PGSC0003DMG400011596, PGSC0003DMG400011632, PGSC0003DMG400011633, PGSC0003DMG400011645, PGSC0003DMG400011648, PGSC0003DMG400011652, PGSC0003DMG400011658, PGSC0003DMG400011660, PGSC0003DMG400011664, PGSC0003DMG400011668, PGSC0003DMG400011691, PGSC0003DMG400011708, PGSC0003DMG400011721, PGSC0003DMG400011733, PGSC0003DMG400011742, PGSC0003DMG400011763, PGSC0003DMG400011786, PGSC0003DMG400011810, PGSC0003DMG400011816,
PGSC0003DMG400011830, PGSC0003DMG400011835, PGSC0003DMG400011858, PGSC0003DMG400011903, PGSC0003DMG400011904, PGSC0003DMG400011943, PGSC0003DMG400011973, PGSC0003DMG400011974, PGSC0003DMG400011995, PGSC0003DMG400012061, PGSC0003DMG400012098, PGSC0003DMG400012146, PGSC0003DMG400012155, PGSC0003DMG400012165, PGSC0003DMG400012168, PGSC0003DMG400012198, PGSC0003DMG400012215, PGSC0003DMG400012217, PGSC0003DMG400012231, PGSC0003DMG400012242, PGSC0003DMG400012268, PGSC0003DMG400012308, PGSC0003DMG400012313, PGSC0003DMG400012336, PGSC0003DMG400012387,
PGSC0003DMG400012395, PGSC0003DMG400012397, PGSC0003DMG400012401, PGSC0003DMG400012403, PGSC0003DMG400012414, PGSC0003DMG400012425, PGSC0003DMG400012445, PGSC0003DMG400012466, PGSC0003DMG400012472, PGSC0003DMG400012497, PGSC0003DMG400012515, PGSC0003DMG400012525, PGSC0003DMG400012533, PGSC0003DMG400012541, PGSC0003DMG400012572, PGSC0003DMG400012630, PGSC0003DMG400012648, PGSC0003DMG400012653, PGSC0003DMG400012655, PGSC0003DMG400012663, PGSC0003DMG400012711, PGSC0003DMG400012744, PGSC0003DMG400012751, PGSC0003DMG400012765, PGSC0003DMG400012774,
PGSC0003DMG400012802, PGSC0003DMG400012807, PGSC0003DMG400012815, PGSC0003DMG400012816, PGSC0003DMG400012819, PGSC0003DMG400012824, PGSC0003DMG400012826, PGSC0003DMG400012882, PGSC0003DMG400012885, PGSC0003DMG400012899, PGSC0003DMG400012904, PGSC0003DMG400012921, PGSC0003DMG400012967, PGSC0003DMG400012971, PGSC0003DMG400012995, PGSC0003DMG400013000, PGSC0003DMG400013010, PGSC0003DMG400013012, PGSC0003DMG400013031, PGSC0003DMG400013076, PGSC0003DMG400013078, PGSC0003DMG400013081, PGSC0003DMG400013085, PGSC0003DMG400013135, PGSC0003DMG400013198,
PGSC0003DMG400013235, PGSC0003DMG400013241, PGSC0003DMG400013242, PGSC0003DMG400013258, PGSC0003DMG400013274, PGSC0003DMG400013280, PGSC0003DMG400013285, PGSC0003DMG400013296, PGSC0003DMG400013305, PGSC0003DMG400013324, PGSC0003DMG400013329, PGSC0003DMG400013336, PGSC0003DMG400013337, PGSC0003DMG400013342, PGSC0003DMG400013345, PGSC0003DMG400013353, PGSC0003DMG400013378, PGSC0003DMG400013383, PGSC0003DMG400013457, PGSC0003DMG400013475, PGSC0003DMG400013478, PGSC0003DMG400013491, PGSC0003DMG400013510, PGSC0003DMG400013512, PGSC0003DMG400013515,
PGSC0003DMG400013537, PGSC0003DMG400013585, PGSC0003DMG400013589, PGSC0003DMG400013591, PGSC0003DMG400013598, PGSC0003DMG400013638, PGSC0003DMG400013647, PGSC0003DMG400013648, PGSC0003DMG400013656, PGSC0003DMG400013686, PGSC0003DMG400013729, PGSC0003DMG400013825, PGSC0003DMG400013831, PGSC0003DMG400013850, PGSC0003DMG400013879, PGSC0003DMG400013883, PGSC0003DMG400013895, PGSC0003DMG400013900, PGSC0003DMG400013903, PGSC0003DMG400013908, PGSC0003DMG400013981, PGSC0003DMG400014030, PGSC0003DMG400014033, PGSC0003DMG400014104, PGSC0003DMG400014109,
PGSC0003DMG400014136, PGSC0003DMG400014157, PGSC0003DMG400014171, PGSC0003DMG400014202, PGSC0003DMG400014209, PGSC0003DMG400014223, PGSC0003DMG400014261, PGSC0003DMG400014262, PGSC0003DMG400014336, PGSC0003DMG400014338, PGSC0003DMG400014367, PGSC0003DMG400014380, PGSC0003DMG400014383, PGSC0003DMG400014405, PGSC0003DMG400014423, PGSC0003DMG400014438, PGSC0003DMG400014463, PGSC0003DMG400014477, PGSC0003DMG400014489, PGSC0003DMG400014543, PGSC0003DMG400014551, PGSC0003DMG400014574, PGSC0003DMG400014581, PGSC0003DMG400014600, PGSC0003DMG400014610,
PGSC0003DMG400014629, PGSC0003DMG400014712, PGSC0003DMG400014722, PGSC0003DMG400014737, PGSC0003DMG400014755, PGSC0003DMG400014760, PGSC0003DMG400014798, PGSC0003DMG400014804, PGSC0003DMG400014815, PGSC0003DMG400014854, PGSC0003DMG400014875, PGSC0003DMG400014877, PGSC0003DMG400014892, PGSC0003DMG400014918, PGSC0003DMG400014935, PGSC0003DMG400014939, PGSC0003DMG400015017, PGSC0003DMG400015062, PGSC0003DMG400015113, PGSC0003DMG400015154, PGSC0003DMG400015161, PGSC0003DMG400015171, PGSC0003DMG400015206, PGSC0003DMG400015233, PGSC0003DMG400015236,
PGSC0003DMG400015262, PGSC0003DMG400015299, PGSC0003DMG400015357, PGSC0003DMG400015364, PGSC0003DMG400015369, PGSC0003DMG400015405, PGSC0003DMG400015423, PGSC0003DMG400015436, PGSC0003DMG400015444, PGSC0003DMG400015459, PGSC0003DMG400015467, PGSC0003DMG400015493, PGSC0003DMG400015494, PGSC0003DMG400015495, PGSC0003DMG400015506, PGSC0003DMG400015507, PGSC0003DMG400015515, PGSC0003DMG400015532, PGSC0003DMG400015549, PGSC0003DMG400015551, PGSC0003DMG400015561, PGSC0003DMG400015573, PGSC0003DMG400015629, PGSC0003DMG400015644, PGSC0003DMG400015654,
PGSC0003DMG400015671, PGSC0003DMG400015672, PGSC0003DMG400015692, PGSC0003DMG400015693, PGSC0003DMG400015733, PGSC0003DMG400015752, PGSC0003DMG400015793, PGSC0003DMG400015800, PGSC0003DMG400015820, PGSC0003DMG400015829, PGSC0003DMG400015839, PGSC0003DMG400015857, PGSC0003DMG400015922, PGSC0003DMG400015957, PGSC0003DMG400016005, PGSC0003DMG400016015, PGSC0003DMG400016018, PGSC0003DMG400016031, PGSC0003DMG400016032, PGSC0003DMG400016126, PGSC0003DMG400016135, PGSC0003DMG400016140, PGSC0003DMG400016142, PGSC0003DMG400016147, PGSC0003DMG400016148,
PGSC0003DMG400016187, PGSC0003DMG400016197, PGSC0003DMG400016208, PGSC0003DMG400016228, PGSC0003DMG400016234, PGSC0003DMG400016235, PGSC0003DMG400016241, PGSC0003DMG400016253, PGSC0003DMG400016274, PGSC0003DMG400016281, PGSC0003DMG400016293, PGSC0003DMG400016317, PGSC0003DMG400016324, PGSC0003DMG400016327, PGSC0003DMG400016332, PGSC0003DMG400016361, PGSC0003DMG400016362, PGSC0003DMG400016385, PGSC0003DMG400016390, PGSC0003DMG400016394, PGSC0003DMG400016453, PGSC0003DMG400016473, PGSC0003DMG400016497, PGSC0003DMG400016502, PGSC0003DMG400016508,
PGSC0003DMG400016511, PGSC0003DMG400016518, PGSC0003DMG400016527, PGSC0003DMG400016603, PGSC0003DMG400016608, PGSC0003DMG400016637, PGSC0003DMG400016651, PGSC0003DMG400016654, PGSC0003DMG400016724, PGSC0003DMG400016776, PGSC0003DMG400016788, PGSC0003DMG400016795, PGSC0003DMG400016812, PGSC0003DMG400016816, PGSC0003DMG400016826, PGSC0003DMG400016854, PGSC0003DMG400016876, PGSC0003DMG400016882, PGSC0003DMG400016893, PGSC0003DMG400016915, PGSC0003DMG400016932, PGSC0003DMG400016973, PGSC0003DMG400017020, PGSC0003DMG400017101, PGSC0003DMG400017150,
PGSC0003DMG400017154, PGSC0003DMG400017178, PGSC0003DMG400017195, PGSC0003DMG400017212, PGSC0003DMG400017224, PGSC0003DMG400017245, PGSC0003DMG400017252, PGSC0003DMG400017255, PGSC0003DMG400017276, PGSC0003DMG400017282, PGSC0003DMG400017299, PGSC0003DMG400017300, PGSC0003DMG400017415, PGSC0003DMG400017419, PGSC0003DMG400017420, PGSC0003DMG400017459, PGSC0003DMG400017461, PGSC0003DMG400017488, PGSC0003DMG400017493, PGSC0003DMG400017510, PGSC0003DMG400017547, PGSC0003DMG400017577, PGSC0003DMG400017581, PGSC0003DMG400017662, PGSC0003DMG400017697,
PGSC0003DMG400017720, PGSC0003DMG400017736, PGSC0003DMG400017738, PGSC0003DMG400017741, PGSC0003DMG400017762, PGSC0003DMG400017777, PGSC0003DMG400017781, PGSC0003DMG400017784, PGSC0003DMG400017829, PGSC0003DMG400017857, PGSC0003DMG400017872, PGSC0003DMG400017881, PGSC0003DMG400017889, PGSC0003DMG400017898, PGSC0003DMG400017907, PGSC0003DMG400017929, PGSC0003DMG400017949, PGSC0003DMG400018054, PGSC0003DMG400018079, PGSC0003DMG400018084, PGSC0003DMG400018091, PGSC0003DMG400018103, PGSC0003DMG400018109, PGSC0003DMG400018144, PGSC0003DMG400018163,
PGSC0003DMG400018166, PGSC0003DMG400018178, PGSC0003DMG400018183, PGSC0003DMG400018238, PGSC0003DMG400018246, PGSC0003DMG400018260, PGSC0003DMG400018275, PGSC0003DMG400018287, PGSC0003DMG400018307, PGSC0003DMG400018324, PGSC0003DMG400018328, PGSC0003DMG400018354, PGSC0003DMG400018355, PGSC0003DMG400018363, PGSC0003DMG400018374, PGSC0003DMG400018386, PGSC0003DMG400018389, PGSC0003DMG400018391, PGSC0003DMG400018392, PGSC0003DMG400018426, PGSC0003DMG400018430, PGSC0003DMG400018431, PGSC0003DMG400018451, PGSC0003DMG400018460, PGSC0003DMG400018461,
PGSC0003DMG400018466, PGSC0003DMG400018469, PGSC0003DMG400018503, PGSC0003DMG400018512, PGSC0003DMG400018517, PGSC0003DMG400018521, PGSC0003DMG400018524, PGSC0003DMG400018589, PGSC0003DMG400018611, PGSC0003DMG400018637, PGSC0003DMG400018683, PGSC0003DMG400018706, PGSC0003DMG400018715, PGSC0003DMG400018717, PGSC0003DMG400018735, PGSC0003DMG400018743, PGSC0003DMG400018753, PGSC0003DMG400018762, PGSC0003DMG400018824, PGSC0003DMG400018845, PGSC0003DMG400018848, PGSC0003DMG400018858, PGSC0003DMG400018934, PGSC0003DMG400018947, PGSC0003DMG400018971,
PGSC0003DMG400018974, PGSC0003DMG400018992, PGSC0003DMG400019006, PGSC0003DMG400019014, PGSC0003DMG400019112, PGSC0003DMG400019120, PGSC0003DMG400019134, PGSC0003DMG400019141, PGSC0003DMG400019154, PGSC0003DMG400019157, PGSC0003DMG400019191, PGSC0003DMG400019214, PGSC0003DMG400019235, PGSC0003DMG400019247, PGSC0003DMG400019285, PGSC0003DMG400019290, PGSC0003DMG400019293, PGSC0003DMG400019295, PGSC0003DMG400019299, PGSC0003DMG400019302, PGSC0003DMG400019331, PGSC0003DMG400019353, PGSC0003DMG400019362, PGSC0003DMG400019379, PGSC0003DMG400019384,
PGSC0003DMG400019389, PGSC0003DMG400019404, PGSC0003DMG400019440, PGSC0003DMG400019454, PGSC0003DMG400019472, PGSC0003DMG400019473, PGSC0003DMG400019487, PGSC0003DMG400019490, PGSC0003DMG400019491, PGSC0003DMG400019492, PGSC0003DMG400019502, PGSC0003DMG400019506, PGSC0003DMG400019573, PGSC0003DMG400019584, PGSC0003DMG400019618, PGSC0003DMG400019625, PGSC0003DMG400019629, PGSC0003DMG400019671, PGSC0003DMG400019678, PGSC0003DMG400019683, PGSC0003DMG400019697, PGSC0003DMG400019702, PGSC0003DMG400019706, PGSC0003DMG400019728, PGSC0003DMG400019729,
PGSC0003DMG400019748, PGSC0003DMG400019834, PGSC0003DMG400019835, PGSC0003DMG400019912, PGSC0003DMG400019973, PGSC0003DMG400019979, PGSC0003DMG400019991, PGSC0003DMG400020023, PGSC0003DMG400020027, PGSC0003DMG400020060, PGSC0003DMG400020066, PGSC0003DMG400020127, PGSC0003DMG400020168, PGSC0003DMG400020203, PGSC0003DMG400020207, PGSC0003DMG400020248, PGSC0003DMG400020251, PGSC0003DMG400020252, PGSC0003DMG400020259, PGSC0003DMG400020268, PGSC0003DMG400020317, PGSC0003DMG400020322, PGSC0003DMG400020325, PGSC0003DMG400020341, PGSC0003DMG400020352,
PGSC0003DMG400020361, PGSC0003DMG400020413, PGSC0003DMG400020420, PGSC0003DMG400020421, PGSC0003DMG400020434, PGSC0003DMG400020440, PGSC0003DMG400020470, PGSC0003DMG400020475, PGSC0003DMG400020500, PGSC0003DMG400020503, PGSC0003DMG400020528, PGSC0003DMG400020546, PGSC0003DMG400020551, PGSC0003DMG400020552, PGSC0003DMG400020572, PGSC0003DMG400020582, PGSC0003DMG400020591, PGSC0003DMG400020644, PGSC0003DMG400020652, PGSC0003DMG400020653, PGSC0003DMG400020681, PGSC0003DMG400020711, PGSC0003DMG400020759, PGSC0003DMG400020781, PGSC0003DMG400020812,
PGSC0003DMG400020821, PGSC0003DMG400020827, PGSC0003DMG400020830, PGSC0003DMG400020850, PGSC0003DMG400020869, PGSC0003DMG400020955, PGSC0003DMG400020972, PGSC0003DMG400020985, PGSC0003DMG400021034, PGSC0003DMG400021099, PGSC0003DMG400021114, PGSC0003DMG400021150, PGSC0003DMG400021170, PGSC0003DMG400021186, PGSC0003DMG400021209, PGSC0003DMG400021213, PGSC0003DMG400021214, PGSC0003DMG400021226, PGSC0003DMG400021258, PGSC0003DMG400021288, PGSC0003DMG400021291, PGSC0003DMG400021299, PGSC0003DMG400021308, PGSC0003DMG400021313, PGSC0003DMG400021319,
PGSC0003DMG400021326, PGSC0003DMG400021355, PGSC0003DMG400021358, PGSC0003DMG400021377, PGSC0003DMG400021382, PGSC0003DMG400021388, PGSC0003DMG400021394, PGSC0003DMG400021396, PGSC0003DMG400021414, PGSC0003DMG400021418, PGSC0003DMG400021421, PGSC0003DMG400021435, PGSC0003DMG400021442, PGSC0003DMG400021458, PGSC0003DMG400021459, PGSC0003DMG400021477, PGSC0003DMG400021494, PGSC0003DMG400021499, PGSC0003DMG400021523, PGSC0003DMG400021529, PGSC0003DMG400021530, PGSC0003DMG400021531, PGSC0003DMG400021560, PGSC0003DMG400021571, PGSC0003DMG400021608,
PGSC0003DMG400021645, PGSC0003DMG400021649, PGSC0003DMG400021650, PGSC0003DMG400021654, PGSC0003DMG400021675, PGSC0003DMG400021736, PGSC0003DMG400021740, PGSC0003DMG400021784, PGSC0003DMG400021812, PGSC0003DMG400021815, PGSC0003DMG400021834, PGSC0003DMG400021846, PGSC0003DMG400021848, PGSC0003DMG400021861, PGSC0003DMG400021862, PGSC0003DMG400021905, PGSC0003DMG400021969, PGSC0003DMG400021997, PGSC0003DMG400022026, PGSC0003DMG400022060, PGSC0003DMG400022068, PGSC0003DMG400022079, PGSC0003DMG400022147, PGSC0003DMG400022153, PGSC0003DMG400022163

Regulon: PGSC0003DMG400019528 targets
